Organism: Flavobacterium macacae. Proteins placed by automatic annotation (unreviewed entries).

Sub-pathway: pyridoxine 5'-phosphate from D-erythrose 4-phosphate
Step 3 of 5: phosphoserine transaminase (EC 2.6.1.52). Genes: serC (EG849_08495, A0A3P3WFV3)
  4-(phosphooxy)-L-threonine + 2-oxoglutarate = (R)-3-hydroxy-2-oxo-4-phosphooxybutanoate + L-glutamate [RHEA:16573]
  O-phospho-L-serine + 2-oxoglutarate = 3-phosphooxypyruvate + L-glutamate [RHEA:14329]
Step 5 of 5: pyridoxine 5'-phosphate synthase (EC 2.6.99.2). Genes: pdxJ (EG849_13165, A0A3P3W2S7)
  3-amino-2-oxopropyl phosphate + 1-deoxy-D-xylulose 5-phosphate = pyridoxine 5'-phosphate + phosphate + 2 H2O + H(+) [RHEA:15265]

Pathway: pyridoxine 5'-phosphate biosynthesis (cofactor biosynthesis) in Flavobacterium macacae.
